Riboflavin biosynthesis in Vreelandella maris

Class: Cofactor biosynthesis. Proteins placed by automatic annotation (unreviewed entries).

Sub-pathway: 2-hydroxy-3-oxobutyl phosphate from D-ribulose 5-phosphate
Step 1 of 1: 3,4-dihydroxy-2-butanone-4-phosphate synthase (EC 4.1.99.12). Genes: ribB (HUO07_05855, A0A7Y6V7W3)
  D-ribulose 5-phosphate = (2S)-2-hydroxy-3-oxobutyl phosphate + formate + H(+) [RHEA:18457]

Sub-pathway: 5-amino-6-(D-ribitylamino)uracil from GTP
Step 1 of 4: GTP cyclohydrolase II (EC 3.5.4.25). Genes: ribA (HUO07_13035, A0A7Y6V964), ribA (HUO07_12270, A0A7Y6V9X3)
  GTP + 4 H2O = 2,5-diamino-6-hydroxy-4-(5-phosphoribosylamino)-pyrimidine + formate + 2 phosphate + 3 H(+) [RHEA:23704]
Step 2 of 4: diaminohydroxyphosphoribosylaminopyrimidine deaminase (EC 3.5.4.26); 5-amino-6-(5-phosphoribosylamino)uracil reductase (EC 1.1.1.193). Genes: ribD (HUO07_05850, A0A7Y6V7N4)
  2,5-diamino-6-hydroxy-4-(5-phosphoribosylamino)-pyrimidine + H2O + H(+) = 5-amino-6-(5-phospho-D-ribosylamino)uracil + NH4(+) [RHEA:21868]
  5-amino-6-(5-phospho-D-ribitylamino)uracil + NADP(+) = 5-amino-6-(5-phospho-D-ribosylamino)uracil + NADPH + H(+) [RHEA:17845]

Sub-pathway: riboflavin from 2-hydroxy-3-oxobutyl phosphate and 5-amino-6-(D-ribitylamino)uracil
Step 1 of 2: 6,7-dimethyl-8-ribityllumazine synthase (EC 2.5.1.78). Genes: ribH (HUO07_13150, A0A7Y6RDQ0), ribE (HUO07_05860, A0A7Y6V888)
  (2S)-2-hydroxy-3-oxobutyl phosphate + 5-amino-6-(D-ribitylamino)uracil = 6,7-dimethyl-8-(1-D-ribityl)lumazine + phosphate + 2 H2O + H(+) [RHEA:26152]
